Organism: Olea europaea
Source: MapMan bin assignment (PLAZA 5.0)

Genes assigned to this bin (3):
- Oeu031229.1
- Oeu050282.1
- Oeu031225.1

MapMan bin: Cytoskeleton organisation > actin and tubulin folding > Prefoldin co-chaperone complex > component PFD2
Identifier: 20.3.2.2
Parent bin: Cytoskeleton organisation > actin and tubulin folding > Prefoldin co-chaperone complex
